Organism: Sphingobium chungbukense. Proteins placed by automatic annotation (unreviewed entries).

Member: 7-carboxy-7-deazaguanine synthase (EC 4.3.99.3). Genes: queE (YP76_01855, A0A0M3AX01)
  6-carboxy-5,6,7,8-tetrahydropterin + H(+) = 7-carboxy-7-carbaguanine + NH4(+) [RHEA:27974]
Member: 7-cyano-7-deazaguanine synthase (EC 6.3.4.20). Genes: queC (YP76_01860, A0A0M3ATD9)
  7-carboxy-7-carbaguanine + NH4(+) + 2 ATP = 7-cyano-7-carbaguanine + 2 AMP + 2 diphosphate + 2 H(+) [RHEA:27982]

Pathway: 7-cyano-7-deazaguanine biosynthesis (purine metabolism) in Sphingobium chungbukense.
